Acetoin degradation in Ornithinimicrobium pratense

Class: Ketone degradation. Proteins placed by automatic annotation (unreviewed entries).

Other members. Genes: FY030_01895 (A0A5J6V2V4)
